Organism: Phaeovulum veldkampii DSM 11550. Proteins placed by automatic annotation (unreviewed entries).

Member: enoyl-[acyl-carrier-protein] reductase (NADH) (EC 1.3.1.9). Genes: C5F46_05275 (A0A2T4JKA9), C5F46_04120 (A0A2T4JKZ7)
  a 2,3-saturated acyl-[ACP] + NAD(+) = a (2E)-enoyl-[ACP] + NADH + H(+) [RHEA:10240]
Member: beta-ketoacyl-[acyl-carrier-protein] synthase III (EC 2.3.1.180). Genes: fabH (C5F46_03755, A0A2T4JKU3)
  malonyl-[ACP] + acetyl-CoA + H(+) = 3-oxobutanoyl-[ACP] + CO2 + CoA [RHEA:12080]
Member: 3-hydroxyacyl-[acyl-carrier-protein] dehydratase (EC 4.2.1.59). Genes: C5F46_04130 (A0A2T4JKV9)
  a (3R)-hydroxyacyl-[ACP] = a (2E)-enoyl-[ACP] + H2O [RHEA:13097]
Member: 3-oxoacyl-[acyl-carrier-protein] reductase (EC 1.1.1.100). Genes: C5F46_04425 (A0A2T4JKW1)
  a (3R)-hydroxyacyl-[ACP] + NADP(+) = a 3-oxoacyl-[ACP] + NADPH + H(+) [RHEA:17397]
Member: beta-ketoacyl-[acyl-carrier-protein] synthase I (EC 2.3.1.41); beta-ketoacyl-[acyl-carrier-protein] synthase II (EC 2.3.1.179). Genes: fabF (C5F46_04440, A0A2T4JKF7)
  a fatty acyl-[ACP] + malonyl-[ACP] + H(+) = a 3-oxoacyl-[ACP] + holo-[ACP] + CO2 [RHEA:22836]
  (9Z)-hexadecenoyl-[ACP] + malonyl-[ACP] + H(+) = 3-oxo-(11Z)-octadecenoyl-[ACP] + holo-[ACP] + CO2 [RHEA:55040]
Other members. Genes: accB (C5F46_09510, A0A2T4JHG2), acpP (C5F46_04430, A0A2T4JKK4)

Pathway: fatty acid biosynthesis (lipid metabolism) in Phaeovulum veldkampii DSM 11550.
